Phenazine biosynthesis - Profundibacter amoris
KEGG pathway pamo00405
Organism: Profundibacter amoris (Prokaryotes > Bacteria > Alphaproteobacteria > Profundibacter)
The steps and any description are KEGG's general ones. This genome's genes are matched to them by orthology.
Only part of this genome's gene assignments is listed here.
Class: Metabolism > Biosynthesis of other secondary metabolites

[Reactions]
  5-Methylphenazine-1-carboxylate => Pyocyanine. 5-Methylphenazine-1-carboxylate + NADH + Oxygen <=> Pyocyanine + NAD+ + CO2 + H2O (R11346, EC 1.14.13.218). Catalysed by 5-methylphenazine-1-carboxylate 1-monooxygenase: BAR1_08670.
  Chorismate => Anthranilate. Chorismate + L-Glutamine <=> Anthranilate + Pyruvate + L-Glutamate (R00986, EC 4.1.3.27). Catalysed by anthranilate synthase component I: BAR1_09855; anthranilate synthase component II: BAR1_09870.
  Phenazine-1-carboxylate => 1-Hydroxyphenazine. Phenazine-1-carboxylate + NADH + Oxygen + H+ <=> 1-Hydroxyphenazine + NAD+ + CO2 + H2O (R11578, EC 1.14.13.218). Catalysed by 5-methylphenazine-1-carboxylate 1-monooxygenase: BAR1_08670.
